Protein lipoylation via exogenous pathway in Fusarium culmorum

Class: Protein modification. Proteins placed by automatic annotation (unreviewed entries).

Other members. Genes: FCULG_00004386 (A0A2T4H7I5)
